Cell cycle organisation > organellar DNA replication > single-stranded DNA (ssDNA) maintenance > ssDNA-binding protein (SSB)
Triticum dicoccoides, MapMan bin assignment (PLAZA 5.0)

Identifier: 13.5.5.1
Parent bin: Cell cycle organisation > organellar DNA replication > single-stranded DNA (ssDNA) maintenance

Genes assigned to this bin (6):
TRIDC3BG051480, LOC119276372, LOC119286188, TRIDC3AG034620, TRIDC3AG045370, LOC119348929
